Riboflavin metabolism - Acropora digitifera (stony coral)
KEGG pathway adf00740
Organism: Acropora digitifera (stony coral) (Eukaryotes > Animals > other Eumetazoa > Cnidarians)
The steps and any description are KEGG's general ones. This genome's genes are matched to them by orthology.
Class: Metabolism > Metabolism of cofactors and vitamins

[Reactions]
Riboflavin => FMN. ATP + Riboflavin <=> ADP + FMN (R00549, EC 2.7.1.26). Catalysed by riboflavin kinase: 107345406.
FMN => FAD. ATP + FMN <=> Diphosphate + FAD (R00161, EC 2.7.7.2). Catalysed by FAD synthetase: 107339231.
FMN => Riboflavin. FMN + H2O <=> Riboflavin + Orthophosphate (R00548, EC 3.1.3.2). Catalysed by tartrate-resistant acid phosphatase type 5: 107331604, 107356860, 107356862; low molecular weight phosphotyrosine protein phosphatase: 107340567; lysosomal acid phosphatase: 107334354.
FAD => FMN. FAD + H2O <=> AMP + FMN (R00160, EC 3.6.1.9). Catalysed by ectonucleotide pyrophosphatase/phosphodiesterase family member 1/3: 107332412.
Prenol => Dimethylallyl phosphate. Prenol + ATP <=> Dimethylallyl phosphate + ADP (R12897, EC 2.7.1.-). Catalysed by hydroxyethylthiazole kinase: 107334112.
